Aminosugar metabolism in Cutibacterium acnes PA 15 2 L1
Subsystem of AGORA2 Cutibacterium acnes PA 15 2 L1, a genome-scale metabolic model of Cutibacterium acnes PA 15 2 L1, version 2.01. It holds 13 reactions and 14 genes.

1. Hexosaminidase (AHEXASE3), EC 3.2.1.52
   N,N-diacetylchitobiose + Water <-> 2 N-acetyl-D-glucosamine  (cytosol)
   Genes: Cutibacterium_acnes_PA_15_2_L1__.RAST.CDS.2255 or Cutibacterium_acnes_PA_15_2_L1__.RAST.CDS.1554 or Cutibacterium_acnes_PA_15_2_L1__.RAST.CDS.1721

2. UDP-N-Acetylglucosamine Diphosphorylase (UAGDP), EC 2.7.7.23
   N-Acetyl-D-glucosamine 1-phosphate + proton + UTP -> Diphosphate + UDP-N-acetyl-alpha-D-glucosamine(2-)  (cytosol)
   Genes: (Cutibacterium_acnes_PA_15_2_L1__.RAST.CDS.588 or Cutibacterium_acnes_PA_15_2_L1__.RAST.CDS.992) and (Cutibacterium_acnes_PA_15_2_L1__.RAST.CDS.992 or Cutibacterium_acnes_PA_15_2_L1__.RAST.CDS.588)

3. UDP-N-acetylglucosamine 2-epimerase (UAG2E), EC 5.1.3.14
   UDP-N-acetyl-alpha-D-glucosamine(2-) <-> UDP-N-acetyl-D-mannosamine  (cytosol)
   Genes: Cutibacterium_acnes_PA_15_2_L1__.RAST.CDS.198

4. beta-1,4-N-acetylmannosaminyltransferase (UACMAMAT), EC 2.4.1.187
   UDP-N-acetyl-D-mannosamine + Undecaprenyl diphospho N-acetyl-glucosamine <-> N-Acetyl-beta-D-mannosaminyl-1,4-N-acetyl-D- glucosaminyldiphosphoundecaprenol + proton + UDP  (cytosol)

5. UDP-N-acetyl-D-glucosamine 2-epimerase (Hydrolysis) (UAG2EMA), EC 3.2.1.183, 5.1.3.14, 5.1.3.7
   Water + UDP-N-acetyl-alpha-D-glucosamine(2-) <-> N-acetyl-D-mannosamine + proton + UDP  (cytosol)
   Genes: Cutibacterium_acnes_PA_15_2_L1__.RAST.CDS.198

6. N-Acetyl-D-Mannosamine Kinase (AMANK), EC 2.7.1.60
   N-acetyl-D-mannosamine + ATP -> N-acetyl-D-mannosamine 6-phosphate(2-) + ADP + proton  (cytosol)
   Genes: Cutibacterium_acnes_PA_15_2_L1__.RAST.CDS.89

7. N-acetylmannosamine 6-phosphate epimerase (AMANAPEr), EC 5.1.3.9
   N-acetyl-D-mannosamine 6-phosphate(2-) <-> N-acetyl-D-glucosamine 6-phosphate(2-)  (cytosol)
   Genes: Cutibacterium_acnes_PA_15_2_L1__.RAST.CDS.353 or Cutibacterium_acnes_PA_15_2_L1__.RAST.CDS.2090

8. N-Acetylglucosamine-6-Phosphate Deacetylase (AGDC), EC 3.5.1.25
   N-acetyl-D-glucosamine 6-phosphate(2-) + Water -> Acetate + D-Glucosamine 6-phosphate  (cytosol)
   Genes: Cutibacterium_acnes_PA_15_2_L1__.RAST.CDS.537

9. Glucosamine-6-Phosphate Deaminase (G6PDA), EC 3.5.99.6
   D-Glucosamine 6-phosphate + Water -> D-Fructose 6-phosphate + Ammonium  (cytosol)
   Genes: Cutibacterium_acnes_PA_15_2_L1__.RAST.CDS.529

10. Glutamine-Fructose-6-Phosphate Transaminase (GF6PTA), EC 2.6.1.16
   D-Fructose 6-phosphate + L-glutamine -> D-Glucosamine 6-phosphate + L-glutamate  (cytosol)
   Genes: Cutibacterium_acnes_PA_15_2_L1__.RAST.CDS.1882

11. UDP-N-Acetylglucosamine 4-Epimerase (UAG4E), EC 5.1.3.7
   UDP-N-acetyl-alpha-D-glucosamine(2-) <-> UDP-N-acetyl-D-galactosamine(2-)  (cytosol)
   Genes: Cutibacterium_acnes_PA_15_2_L1__.RAST.CDS.72

12. UDP-N-acetylglucosamine acyltransferase (UAGAAT), EC 2.3.1.129
   (R)-3-Hydroxytetradecanoyl-[acyl-carrier protein] + UDP-N-acetyl-alpha-D-glucosamine(2-) <-> acyl carrier protein + UDP-3-O-(3-hydroxytetradecanoyl)-N-acetylglucosamine  (cytosol)

13. UDP-N-acetylglucosamine 1-carboxyvinyltransferase (EC 2.5.1.7) (UAGCVT_r)
   Phosphoenolpyruvate + UDP-N-acetyl-alpha-D-glucosamine(2-) <-> hydrogenphosphate + UDP-N-acetyl-3-O-(1-carboxyvinyl)-D-glucosamine  (cytosol)
   Genes: Cutibacterium_acnes_PA_15_2_L1__.RAST.CDS.1295

Genes: Cutibacterium_acnes_PA_15_2_L1__.RAST.CDS.537, Cutibacterium_acnes_PA_15_2_L1__.RAST.CDS.2255, Cutibacterium_acnes_PA_15_2_L1__.RAST.CDS.1554, Cutibacterium_acnes_PA_15_2_L1__.RAST.CDS.1721, Cutibacterium_acnes_PA_15_2_L1__.RAST.CDS.353, Cutibacterium_acnes_PA_15_2_L1__.RAST.CDS.2090, Cutibacterium_acnes_PA_15_2_L1__.RAST.CDS.89, Cutibacterium_acnes_PA_15_2_L1__.RAST.CDS.529, Cutibacterium_acnes_PA_15_2_L1__.RAST.CDS.1882, Cutibacterium_acnes_PA_15_2_L1__.RAST.CDS.198, Cutibacterium_acnes_PA_15_2_L1__.RAST.CDS.72, Cutibacterium_acnes_PA_15_2_L1__.RAST.CDS.1295, Cutibacterium_acnes_PA_15_2_L1__.RAST.CDS.588, Cutibacterium_acnes_PA_15_2_L1__.RAST.CDS.992